# Inositol phosphate metabolism - Azospirillum doebereinerae
KEGG pathway adj00562
Organism: Azospirillum doebereinerae (Prokaryotes > Bacteria > Alphaproteobacteria > Azospirillum)
Projected from a reference pathway through KEGG orthologs, so not all of it need apply to this organism.
Class: Metabolism > Carbohydrate metabolism

[Reactions]
- 3-Oxopropanoate => Acetyl-CoA. 3-Oxopropanoate + CoA + NAD+ <=> Acetyl-CoA + CO2 + NADH + H+ (R00705, EC 1.2.1.18, 1.2.1.27). Catalysed by malonate-semialdehyde dehydrogenase (acetylating) / methylmalonate-semialdehyde dehydrogenase: ACIU1J_28760.
- 3-Oxopropanoate => Acetyl-CoA. 3-Oxopropanoate + CoA + NADP+ <=> Acetyl-CoA + CO2 + NADPH + H+ (R00706, EC 1.2.1.18). Catalysed by malonate-semialdehyde dehydrogenase (acetylating) / methylmalonate-semialdehyde dehydrogenase: ACIU1J_28760.
- Glycerone phosphate => D-Glyceraldehyde 3-phosphate. D-Glyceraldehyde 3-phosphate <=> Glycerone phosphate (R01015, EC 5.3.1.1). Catalysed by triosephosphate isomerase (TIM): tpiA (ACIU1J_14505).
